Porphyrin metabolism - Archangium gephyra
KEGG pathway age00860
Organism: Archangium gephyra (Prokaryotes > Bacteria > Myxococcota > Archangium)
The steps and any description are KEGG's general ones. This genome's genes are matched to them by orthology.
Class: Metabolism > Metabolism of cofactors and vitamins

[Heme biosynthesis, plants and bacteria, glutamate => heme (module M00121, complete in this genome)]
(1) L-Glutamate => L-Glutamyl-tRNA(Glu). tRNA(Glu) + L-Glutamate + ATP <=> L-Glutamyl-tRNA(Glu) + Diphosphate + AMP (R05578, EC 6.1.1.17). Catalysed by glutamyl-tRNA synthetase: AA314_02543, AA314_07077.
(2) L-Glutamyl-tRNA(Glu) => (S)-4-Amino-5-oxopentanoate. L-Glutamyl-tRNA(Glu) + NADPH + H+ <=> (S)-4-Amino-5-oxopentanoate + tRNA(Glu) + NADP+ (R04109, EC 1.2.1.70). Catalysed by glutamyl-tRNA reductase: AA314_03086, AA314_07107.
(3) (S)-4-Amino-5-oxopentanoate => 5-Aminolevulinate. 5-Aminolevulinate <=> (S)-4-Amino-5-oxopentanoate (R02272, EC 5.4.3.8). Catalysed by glutamate-1-semialdehyde 2,1-aminomutase: AA314_01193.
(4) 5-Aminolevulinate => Porphobilinogen. 2 5-Aminolevulinate <=> Porphobilinogen + 2 H2O (R00036, EC 4.2.1.24). Catalysed by porphobilinogen synthase: AA314_06019.
(5) Porphobilinogen => Hydroxymethylbilane. 4 Porphobilinogen + H2O <=> Hydroxymethylbilane + 4 Ammonia (R00084, EC 2.5.1.61). Catalysed by hydroxymethylbilane synthase: AA314_07106.
(6) Hydroxymethylbilane => Uroporphyrinogen III. Hydroxymethylbilane <=> Uroporphyrinogen III + H2O (R03165, EC 4.2.1.75). Catalysed by uroporphyrinogen-III synthase: AA314_07103.
(7) Uroporphyrinogen III => Coproporphyrinogen III. Uroporphyrinogen III <=> Coproporphyrinogen III + 4 CO2 (R03197, EC 4.1.1.37). Catalysed by uroporphyrinogen decarboxylase: AA314_03496.
(8) Coproporphyrinogen III => Protoporphyrinogen IX. Coproporphyrinogen III + Oxygen <=> Protoporphyrinogen IX + 2 CO2 + 2 H2O (R03220, EC 1.3.3.3). Catalysed by coproporphyrinogen III oxidase: AA314_09489. Alternatively: Coproporphyrinogen III + 2 S-Adenosyl-L-methionine <=> Protoporphyrinogen IX + 2 CO2 + 2 L-Methionine + 2 5'-Deoxyadenosine (R06895, EC 1.3.98.3). Catalysed by oxygen-independent coproporphyrinogen III oxidase: AA314_03433.
(9) Protoporphyrinogen IX => Protoporphyrin. Protoporphyrinogen IX + 3 Oxygen <=> Protoporphyrin + 3 Hydrogen peroxide (R03222, EC 1.3.3.4). Catalysed by protoporphyrinogen/coproporphyrinogen III oxidase: AA314_02585.
(10) Protoporphyrin => Heme. Protoporphyrin + Fe2+ <=> Heme + 2 H+ (R00310, EC 4.98.1.1). Catalysed by protoporphyrin/coproporphyrin ferrochelatase: AA314_03064.

[Heme biosynthesis, bacteria, glutamyl-tRNA => coproporphyrin III => heme (module M00926, partly present)]
(1) L-Glutamyl-tRNA(Glu) => (S)-4-Amino-5-oxopentanoate. Reaction R04109 (AA314_03086, AA314_07107), as in step 2 of module M00121.
(2) (S)-4-Amino-5-oxopentanoate => 5-Aminolevulinate. Reaction R02272 (AA314_01193), as in step 3 of module M00121.
(3) 5-Aminolevulinate => Porphobilinogen. Reaction R00036 (AA314_06019), as in step 4 of module M00121.
(4) Porphobilinogen => Hydroxymethylbilane. Reaction R00084 (AA314_07106), as in step 5 of module M00121.
(5) Hydroxymethylbilane => Uroporphyrinogen III. Reaction R03165 (AA314_07103), as in step 6 of module M00121.
(6) Uroporphyrinogen III => Coproporphyrinogen III. Reaction R03197 (AA314_03496), as in step 7 of module M00121.
(7) Coproporphyrinogen III => Coproporphyrin III. Coproporphyrinogen III + 3 Oxygen <=> Coproporphyrin III + 3 Hydrogen peroxide (R04178, EC 1.3.3.15). Catalysed by protoporphyrinogen/coproporphyrinogen III oxidase: AA314_02585.
(8) Coproporphyrin III => Fe-coproporphyrin III. Fe-coproporphyrin III + 2 H+ <=> Coproporphyrin III + Fe2+ (R11329, EC 4.99.1.9). Catalysed by protoporphyrin/coproporphyrin ferrochelatase: AA314_03064.
(9) Fe-coproporphyrin III => Heme. Reaction R11522. No gene is listed for this step.

[Siroheme biosynthesis, glutamyl-tRNA => siroheme (module M00846, partly present)]
(1) L-Glutamyl-tRNA(Glu) => (S)-4-Amino-5-oxopentanoate. Reaction R04109 (AA314_03086, AA314_07107), as in step 2 of module M00121.
(2) (S)-4-Amino-5-oxopentanoate => 5-Aminolevulinate. Reaction R02272 (AA314_01193), as in step 3 of module M00121.
(3) 5-Aminolevulinate => Porphobilinogen. Reaction R00036 (AA314_06019), as in step 4 of module M00121.
(4) Porphobilinogen => Hydroxymethylbilane. Reaction R00084 (AA314_07106), as in step 5 of module M00121.
(5) Hydroxymethylbilane => Uroporphyrinogen III. Reaction R03165 (AA314_07103), as in step 6 of module M00121.
(6) Uroporphyrinogen III => Precorrin 2. 2 S-Adenosyl-L-methionine + Uroporphyrinogen III <=> 2 S-Adenosyl-L-homocysteine + Precorrin 2 (R03194, EC 2.1.1.107). Catalysed by uroporphyrin-III C-methyltransferase: AA314_06457.
(7) Precorrin 2 => Sirohydrochlorin. Precorrin 2 + NAD+ <=> Sirohydrochlorin + NADH + H+ (R03947, EC 1.3.1.76). Catalysed by precorrin-2 dehydrogenase: AA314_06458.
(8) Sirohydrochlorin => Siroheme. Reaction R02864. No gene is listed for this step.

[Further reactions]
- Cob(II)yrinate a,c diamide => Adenosyl cobyrinate a,c diamide. 2 ATP + 2 Cob(II)yrinate a,c diamide + [Reduced NADPH---hemoprotein reductase] <=> 2 Triphosphate + 2 Adenosyl cobyrinate a,c diamide + [Oxidized NADPH---hemoprotein reductase] (R12184, EC 2.5.1.17). Catalysed by cob(I)alamin adenosyltransferase: AA314_08606.
- Cob(I)yrinate a,c diamide => Adenosyl cobyrinate a,c diamide. Cob(I)yrinate a,c diamide + ATP <=> Adenosyl cobyrinate a,c diamide + Triphosphate (R05220, EC 2.5.1.17). Catalysed by cob(I)alamin adenosyltransferase: AA314_08606.
- Uroporphyrinogen I => Coproporphyrinogen I. Uroporphyrinogen I <=> Coproporphyrinogen I + 4 CO2 (R04972, EC 4.1.1.37). Catalysed by uroporphyrinogen decarboxylase: AA314_03496.
- Heme => Heme O. Heme + H2O + trans,trans-Farnesyl diphosphate <=> Heme O + Diphosphate (R07411, EC 2.5.1.141). Catalysed by heme o synthase: AA314_03559.
- Heme O => Heme A. Heme O + H2O + 2 Acceptor <=> Heme A + 2 Reduced acceptor (R07412, EC 1.17.99.9). Catalysed by heme a synthase: AA314_01544.
- Heme => Biliverdin + Fe2+. Heme + 6 Reduced ferredoxin + 3 Oxygen + 6 H+ <=> Biliverdin + Fe2+ + CO + 6 Oxidized ferredoxin + 3 H2O (R11579, EC 1.14.15.20). Catalysed by heme oxygenase (biliverdin-producing, ferredoxin): AA314_03146.
- Cob(I)alamin => Cobamide coenzyme. ATP + Cob(I)alamin <=> Triphosphate + Cobamide coenzyme (R01492, EC 2.5.1.17). Catalysed by cob(I)alamin adenosyltransferase: AA314_08606.
- Cobinamide => Adenosyl cobinamide. ATP + Cobinamide <=> Triphosphate + Adenosyl cobinamide (R07268, EC 2.5.1.17). Catalysed by cob(I)alamin adenosyltransferase: AA314_08606.

[Modules complete in this genome]
- Heme biosynthesis, plants and bacteria, glutamate => heme (M00121)
